# Fatty acid degradation - Dyella japonica
KEGG pathway dja00071
Organism: Dyella japonica (Prokaryotes > Bacteria > other Gammaproteobacteria > Dyella)
Derived from the reference map by orthology, which does not show that the pathway is active here.
Class: Metabolism > Lipid metabolism

beta-Oxidation (module M00087, partly present)
1) Palmitoyl-CoA => trans-Hexadec-2-enoyl-CoA. Palmitoyl-CoA + FAD <=> trans-Hexadec-2-enoyl-CoA + FADH2 (R01279, EC 1.3.8.7, 1.3.99.-). Catalysed by acyl-CoA dehydrogenase: HY57_07255; acyl-CoA dehydrogenase: fadE (HY57_19805), fadE (HY57_20575).
2) trans-Hexadec-2-enoyl-CoA <=> (S)-3-Hydroxyhexadecanoyl-CoA. Reaction R04738. No gene is listed for this step.
3) (S)-3-Hydroxyhexadecanoyl-CoA <=> 3-Oxopalmitoyl-CoA. (S)-3-Hydroxyhexadecanoyl-CoA + NAD+ <=> 3-Oxopalmitoyl-CoA + NADH + H+ (R04737, EC 1.1.1.35). Catalysed by 3-hydroxyacyl-CoA dehydrogenase: HY57_12410.
4) 3-Oxopalmitoyl-CoA <=> Tetradecanoyl-CoA + Acetyl-CoA. Tetradecanoyl-CoA + Acetyl-CoA <=> CoA + 3-Oxopalmitoyl-CoA (R03991, EC 2.3.1.16). Catalysed by acetyl-CoA acyltransferase: HY57_12405.
5) Tetradecanoyl-CoA => trans-Tetradec-2-enoyl-CoA. Tetradecanoyl-CoA + FAD <=> trans-Tetradec-2-enoyl-CoA + FADH2 (R03990, EC 1.3.8.7, 1.3.99.-). Catalysed by acyl-CoA dehydrogenase: HY57_07255; acyl-CoA dehydrogenase: fadE.
6) trans-Tetradec-2-enoyl-CoA <=> (S)-3-Hydroxytetradecanoyl-CoA. Reaction R04740. No gene is listed for this step.
7) (S)-3-Hydroxytetradecanoyl-CoA <=> 3-Oxotetradecanoyl-CoA. (S)-3-Hydroxytetradecanoyl-CoA + NAD+ <=> 3-Oxotetradecanoyl-CoA + NADH (R04739, EC 1.1.1.35). Catalysed by 3-hydroxyacyl-CoA dehydrogenase: HY57_12410.
8) 3-Oxotetradecanoyl-CoA <=> Lauroyl-CoA + Acetyl-CoA. Lauroyl-CoA + Acetyl-CoA <=> CoA + 3-Oxotetradecanoyl-CoA (R03858, EC 2.3.1.16). Catalysed by acetyl-CoA acyltransferase: HY57_12405.
9) Lauroyl-CoA => 2-trans-Dodecenoyl-CoA. Lauroyl-CoA + FAD <=> 2-trans-Dodecenoyl-CoA + FADH2 (R03857, EC 1.3.8.7, 1.3.99.-). Catalysed by acyl-CoA dehydrogenase: HY57_07255; acyl-CoA dehydrogenase: fadE.
10) 2-trans-Dodecenoyl-CoA <=> (S)-3-Hydroxydodecanoyl-CoA. Reaction R04170. No gene is listed for this step.
11) (S)-3-Hydroxydodecanoyl-CoA <=> 3-Oxododecanoyl-CoA. (S)-3-Hydroxydodecanoyl-CoA + NAD+ <=> 3-Oxododecanoyl-CoA + NADH + H+ (R04741, EC 1.1.1.35). Catalysed by 3-hydroxyacyl-CoA dehydrogenase: HY57_12410.
12) 3-Oxododecanoyl-CoA <=> Decanoyl-CoA + Acetyl-CoA. Decanoyl-CoA + Acetyl-CoA <=> CoA + 3-Oxododecanoyl-CoA (R04742, EC 2.3.1.16). Catalysed by acetyl-CoA acyltransferase: HY57_12405.
13) Decanoyl-CoA => trans-Dec-2-enoyl-CoA. Decanoyl-CoA + FAD <=> trans-Dec-2-enoyl-CoA + FADH2 (R04754, EC 1.3.8.7, 1.3.99.-). Catalysed by acyl-CoA dehydrogenase: HY57_07255; acyl-CoA dehydrogenase: fadE.
14) trans-Dec-2-enoyl-CoA <=> (S)-Hydroxydecanoyl-CoA. Reaction R04744. No gene is listed for this step.
15) (S)-Hydroxydecanoyl-CoA <=> 3-Oxodecanoyl-CoA. (S)-Hydroxydecanoyl-CoA + NAD+ <=> 3-Oxodecanoyl-CoA + NADH + H+ (R04743, EC 1.1.1.35). Catalysed by 3-hydroxyacyl-CoA dehydrogenase: HY57_12410.
16) 3-Oxodecanoyl-CoA <=> Octanoyl-CoA + Acetyl-CoA. Octanoyl-CoA + Acetyl-CoA <=> CoA + 3-Oxodecanoyl-CoA (R03778, EC 2.3.1.16). Catalysed by acetyl-CoA acyltransferase: HY57_12405.
17) Octanoyl-CoA => trans-Oct-2-enoyl-CoA. Octanoyl-CoA + FAD <=> trans-Oct-2-enoyl-CoA + FADH2 (R03777, EC 1.3.8.7, 1.3.99.-). Catalysed by acyl-CoA dehydrogenase: HY57_07255; acyl-CoA dehydrogenase: fadE.
18) trans-Oct-2-enoyl-CoA <=> (S)-3-Hydroxyoctanoyl-CoA. Reaction R04746. No gene is listed for this step.
19) (S)-3-Hydroxyoctanoyl-CoA <=> 3-Oxooctanoyl-CoA. (S)-3-Hydroxyoctanoyl-CoA + NAD+ <=> 3-Oxooctanoyl-CoA + NADH + H+ (R04745, EC 1.1.1.35). Catalysed by 3-hydroxyacyl-CoA dehydrogenase: HY57_12410.
20) 3-Oxooctanoyl-CoA <=> Hexanoyl-CoA + Acetyl-CoA. Hexanoyl-CoA + Acetyl-CoA <=> CoA + 3-Oxooctanoyl-CoA (R04747, EC 2.3.1.16). Catalysed by acetyl-CoA acyltransferase: HY57_12405.
21) Hexanoyl-CoA => trans-Hex-2-enoyl-CoA. Hexanoyl-CoA + FAD <=> trans-Hex-2-enoyl-CoA + FADH2 (R04751, EC 1.3.8.7, 1.3.99.-). Catalysed by acyl-CoA dehydrogenase: HY57_07255; acyl-CoA dehydrogenase: fadE.
22) trans-Hex-2-enoyl-CoA <=> (S)-Hydroxyhexanoyl-CoA. Reaction R04749. No gene is listed for this step.
23) (S)-Hydroxyhexanoyl-CoA <=> 3-Oxohexanoyl-CoA. (S)-Hydroxyhexanoyl-CoA + NAD+ <=> 3-Oxohexanoyl-CoA + NADH + H+ (R04748, EC 1.1.1.35). Catalysed by 3-hydroxyacyl-CoA dehydrogenase: HY57_12410.
24) 3-Oxohexanoyl-CoA <=> Butanoyl-CoA + Acetyl-CoA. Acetyl-CoA + Butanoyl-CoA <=> CoA + 3-Oxohexanoyl-CoA (R01177, EC 2.3.1.16, 2.3.1.9). Catalysed by acetyl-CoA C-acetyltransferase: HY57_02960, HY57_09785, HY57_12530, HY57_16335; acetyl-CoA acyltransferase: HY57_12405.
25) Butanoyl-CoA => Crotonoyl-CoA. Butanoyl-CoA + FAD <=> FADH2 + Crotonoyl-CoA (R01175, EC 1.3.8.7, 1.3.99.-). Catalysed by acyl-CoA dehydrogenase: HY57_07255; acyl-CoA dehydrogenase: fadE.
26) Crotonoyl-CoA <=> (S)-3-Hydroxybutanoyl-CoA. Reaction R03026. No gene is listed for this step.
27) (S)-3-Hydroxybutanoyl-CoA <=> Acetoacetyl-CoA. (S)-3-Hydroxybutanoyl-CoA + NAD+ <=> Acetoacetyl-CoA + NADH + H+ (R01975, EC 1.1.1.35). Catalysed by 3-hydroxyacyl-CoA dehydrogenase: HY57_12410.
28) Acetoacetyl-CoA <=> Acetyl-CoA. 2 Acetyl-CoA <=> CoA + Acetoacetyl-CoA (R00238, EC 2.3.1.16, 2.3.1.9). Catalysed by acetyl-CoA C-acetyltransferase: HY57_02960, HY57_09785, HY57_12530, HY57_16335; acetyl-CoA acyltransferase: HY57_12405.

Further reactions
  Hexadecanoic acid <=> Palmitoyl-CoA. ATP + Hexadecanoic acid + CoA <=> AMP + Palmitoyl-CoA + Diphosphate (R01280, EC 6.2.1.3). Catalysed by long-chain-fatty-acid---CoA ligase: HY57_11865.
  Glutaryl-CoA => Crotonoyl-CoA. Glutaryl-CoA + FAD <=> FADH2 + Crotonoyl-CoA + CO2 (R02487, EC 1.3.8.6). Catalysed by glutaryl-CoA dehydrogenase: HY57_10325.
  cis,cis-3,6-Dodecadienoyl-CoA <=> trans,cis-Lauro-2,6-dienoyl-CoA (R04756, EC 5.3.3.8). Catalysed by Delta3-Delta2-enoyl-CoA isomerase: HY57_17495.
  Primary alcohol <=> Aldehyde. Primary alcohol + NAD+ <=> Aldehyde + NADH + H+ (R00623, EC 1.1.1.1). Catalysed by S-(hydroxymethyl)glutathione dehydrogenase / alcohol dehydrogenase: HY57_12100; alcohol dehydrogenase, propanol-preferring: HY57_16520.

Modules complete in this genome
  beta-Oxidation, acyl-CoA synthesis (M00086)
